4 hydroxyphenylacetate catabolism in Halobacteroides halobius DSM 5150
Subsystem of EMBL GEMs Halobacteroides halobius DSM 5150, a genome-scale metabolic model of Halobacteroides halobius DSM 5150. It holds 5 reactions and 2 genes.
The model file names no subsystems; reactions are grouped by the subsystem or pathway that their identifiers have in BiGG, VMH, KEGG or MetaCyc, so a group may be only a fragment of its pathway.

1. 4 hydroxyphenylacetate 3 monooxygenase FADH2, EC 1.14.14.9
   FADH2 + O2 + 4-Hydroxyphenylacetate => FAD + H2O + 3-4-Dihydroxyphenylacetate  (cytosol)

2. 3 4 dihydroxyphenylacetate 2 3 dioxygenase, EC 1.13.11.15
   O2 + 3-4-Dihydroxyphenylacetate => H+ + 2-Hydroxy-5-carboxymethylmuconate-Semialdehyde  (cytosol)
   Genes: WP_015325964.1

3. 5 carboxy 2 oxohept 3 enedioate decarboxylation
   H+ + 5-Carboxy-2-oxohept-3-enedioate => CO2 + 2-Hydroxyhepta-2-4-dienedioate  (cytosol)
   Genes: WP_015326011.1

4. 2hh24dd hydratase
   H2O + 2-Hydroxyhepta-2-4-dienedioate => 4-Hydroxy-2-ketopimelate  (cytosol)

5. 4h2kpi Lyase, EC 4.1.2.52
   4-Hydroxy-2-ketopimelate => Pyruvate + Succinic semialdehyde  (cytosol)

Genes: WP_015325964.1, WP_015326011.1